CoA synthesis in Acinetobacter haemolyticus ATCC 19194
Subsystem of AGORA2 Acinetobacter haemolyticus ATCC 19194, a genome-scale metabolic model of Acinetobacter haemolyticus ATCC 19194, version 2.01. It holds 12 reactions and 9 genes.

reaction | equation | compartment | EC | gene rule | PMID
ACPS1: acyl-carrier protein synthase | apoprotein + Coenzyme A -> acyl carrier protein + proton + adenosine 3,5-bismonophosphate(4-) | cytosol | 2.7.8.7 | - | -
r0578: ATP:Pantothenate 4-Phosphotransferase | ATP + pantetheine <-> ADP + proton + Pantetheine 4-phosphate | cytosol | 2.7.1.33 | 707232.3.2468_9.peg | -
PTPAT: Phosphopantetheine Adenylyltransferase (Ec 2.7.7.3) | ATP + proton + Pantetheine 4-phosphate -> Dephospho-CoA + Diphosphate | cytosol | - | 707232.3.2547_15.peg | -
DPCOAK: Dephospho Coenzyme A Kinase | ATP + Dephospho-CoA -> ADP + Coenzyme A + proton | cytosol | 2.7.1.24 | 707232.3.2077_12.peg | -
2DHPL: 2 dehydropantoate formaldehyde lyase 3 methyl 2 oxobutanoate forming | 2-Dehydropantoate <-> 3-methyl-2-oxobutanoate + formaldehyde | cytosol | - | HMPREF0015_RS06555 | -
MOHMT: 3-methyl-2-oxobutanoate hydroxymethyltransferase | 3-methyl-2-oxobutanoate + Water + 5,10-Methylenetetrahydrofolate -> 2-Dehydropantoate + 5,6,7,8-Tetrahydrofolate | cytosol | 2.1.2.11 | 707232.3.2334.peg | -
DPR: 2-dehydropantoate 2-reductase | 2-Dehydropantoate + proton + Nicotinamide adenine dinucleotide phosphate - reduced -> Nicotinamide adenine dinucleotide phosphate + (R)-Pantoate | cytosol | 1.1.1.169 | 707232.3.267.peg | -
PANTS: pantothenate synthase | beta-alanine + ATP + (R)-Pantoate -> AMP + proton + (R)-Pantothenate + Diphosphate | cytosol | 6.3.2.1 | 707232.3.2335.peg | -
PNTK: Pantothenate Kinase | ATP + (R)-Pantothenate -> D-4-Phosphopantothenate + ADP + proton | cytosol | 2.7.1.33 | 707232.3.2468_9.peg | -
PPNCL3: Phosphopantothenate-Cysteine Ligase | D-4-Phosphopantothenate + ATP + L-cysteine -> N-((R)-4-Phosphopantothenoyl)-L-cysteine + AMP + proton + Diphosphate | cytosol | 6.3.2.-, 6.3.2.5 | HMPREF0015_RS03570 | -
PPCDC: Phosphopantothenoylcysteine Decarboxylase | N-((R)-4-Phosphopantothenoyl)-L-cysteine + proton -> Carbon dioxide + Pantetheine 4-phosphate | cytosol | 4.1.1.36 | 707232.3.2255.peg | -
r0671: (R)-4-Phosphopantothenate:L-Cysteine Ligase Ec:6.3.2.5 | D-4-Phosphopantothenate + CTP + L-cysteine -> N-((R)-4-Phosphopantothenoyl)-L-cysteine + CMP + proton + Diphosphate | cytosol | 6.3.2.5 | 707232.3.2255.peg | -

Genes: HMPREF0015_RS06555, 707232.3.2077_12.peg, 707232.3.267.peg, 707232.3.2334.peg, 707232.3.2335.peg, 707232.3.2468_9.peg, 707232.3.2255.peg, HMPREF0015_RS03570, 707232.3.2547_15.peg